MapMan bin: Phytohormone action > brassinosteroid > perception and signal transduction > transcription factor (BES/BZR)
Species: Salvia bowleyana
Database: MapMan bin assignment (PLAZA 5.0)
Identifier: 11.3.2.4
Parent bin: Phytohormone action > brassinosteroid > perception and signal transduction

Genes assigned to this bin (2):
- SalBow5G0756
- SalBow8G0948
